A KEGG organism pathway
Organism: Streptomyces sp. NL15-2K (Prokaryotes > Bacteria > Actinomycetota > Streptomyces)
Genes are placed on KEGG's reference pathway by orthology. The organism may not use every step.

[Reaction sequence 1]
1) Phosphatidate => CDP-diacylglycerol. CTP + Phosphatidate <=> Diphosphate + CDP-diacylglycerol (R01799, EC 2.7.7.41). Catalysed by phosphatidate cytidylyltransferase: Q4V64_37860.
2) CDP-diacylglycerol => Phosphatidylserine. CDP-diacylglycerol + L-Serine <=> CMP + Phosphatidylserine (R01800, EC 2.7.8.8). Catalysed by CDP-diacylglycerol---serine O-phosphatidyltransferase: pssA (Q4V64_45310).
3) Phosphatidylserine => Phosphatidylethanolamine. Phosphatidylserine <=> Phosphatidylethanolamine + CO2 (R02055, EC 4.1.1.65). Catalysed by phosphatidylserine decarboxylase: Q4V64_45315.

[Further reactions]
Phosphatidylcholine => Choline phosphate + 1,2-Diacyl-sn-glycerol. Phosphatidylcholine + H2O <=> 1,2-Diacyl-sn-glycerol + Choline phosphate (R01312, EC 3.1.4.3). Catalysed by phospholipase C: Q4V64_06575, Q4V64_46715.
sn-Glycero-3-phosphocholine => sn-Glycerol 3-phosphate + Choline. sn-Glycero-3-phosphocholine + H2O <=> Choline + sn-Glycerol 3-phosphate (R01030, EC 3.1.4.46). Catalysed by glycerophosphoryl diester phosphodiesterase: Q4V64_08815, Q4V64_09595, Q4V64_12280, Q4V64_25420, Q4V64_45795, Q4V64_48670, Q4V64_48960, Q4V64_14010, Q4V64_37960.
sn-Glycerol 3-phosphate <=> Glycerone phosphate. sn-Glycerol 3-phosphate + NAD+ <=> Glycerone phosphate + NADH + H+ (R00842, EC 1.1.1.94). Catalysed by glycerol-3-phosphate dehydrogenase (NAD(P)+): Q4V64_37580.
1-Acyl-sn-glycerol 3-phosphate => Phosphatidate. Phosphatidate + CoA <=> 1-Acyl-sn-glycerol 3-phosphate + Acyl-CoA (R02241, EC 2.3.1.51). Catalysed by 1-acyl-sn-glycerol-3-phosphate acyltransferase: Q4V64_06800, Q4V64_09600, Q4V64_10875, Q4V64_13250, Q4V64_42110.
Glycerone phosphate => sn-Glycerol 1-phosphate. sn-Glycerol 1-phosphate + NAD+ <=> Glycerone phosphate + NADH + H+ (R05679, EC 1.1.1.261). Catalysed by glycerol-1-phosphate dehydrogenase [NAD(P)+]: Q4V64_47075.
Glycerone phosphate => sn-Glycerol 1-phosphate. sn-Glycerol 1-phosphate + NADP+ <=> Glycerone phosphate + NADPH + H+ (R05680, EC 1.1.1.261). Catalysed by glycerol-1-phosphate dehydrogenase [NAD(P)+]: Q4V64_47075.
sn-Glycerol 3-phosphate <=> Glycerone phosphate. sn-Glycerol 3-phosphate + NADP+ <=> Glycerone phosphate + NADPH + H+ (R00844, EC 1.1.1.94). Catalysed by glycerol-3-phosphate dehydrogenase (NAD(P)+): Q4V64_37580.
sn-Glycerol 3-phosphate <=> Glycerone phosphate. sn-Glycerol 3-phosphate + FAD <=> Glycerone phosphate + FADH2 (R00848, EC 1.1.5.3). Catalysed by glycerol-3-phosphate dehydrogenase: Q4V64_05575, Q4V64_10170, Q4V64_31665.
Phosphatidylethanolamine => Ethanolamine phosphate + 1,2-Diacyl-sn-glycerol. Phosphatidylethanolamine + H2O <=> 1,2-Diacyl-sn-glycerol + Ethanolamine phosphate (R02052, EC 3.1.4.3). Catalysed by phospholipase C: Q4V64_06575, Q4V64_46715.
Ethanolamine <=> Acetaldehyde. Ethanolamine <=> Acetaldehyde + Ammonia (R00749, EC 4.3.1.7). Catalysed by ethanolamine ammonia-lyase large subunit: Q4V64_28535; ethanolamine ammonia-lyase small subunit: eutC (Q4V64_28540).
sn-Glycero-3-phosphoethanolamine => Ethanolamine + sn-Glycerol 3-phosphate. sn-Glycero-3-phosphoethanolamine + H2O <=> Ethanolamine + sn-Glycerol 3-phosphate (R01470, EC 3.1.4.46). Catalysed by glycerophosphoryl diester phosphodiesterase: Q4V64_08815, Q4V64_09595, Q4V64_12280, Q4V64_25420, Q4V64_45795, Q4V64_48670, Q4V64_48960, Q4V64_14010, Q4V64_37960.
CDP-diacylglycerol => Phosphatidylglycerophosphate. CDP-diacylglycerol + sn-Glycerol 3-phosphate <=> CMP + Phosphatidylglycerophosphate (R01801, EC 2.7.8.5). Catalysed by CDP-diacylglycerol---glycerol-3-phosphate 3-phosphatidyltransferase: pgsA (Q4V64_09345), pgsA (Q4V64_38525).
Phosphatidylglycerol => 1,2-Diacyl-sn-glycerol + 1,2-Diacyl-sn-glycerol. Phosphatidylglycerol + H2O <=> 1,2-Diacyl-sn-glycerol + sn-Glycerol 3-phosphate (R02027, EC 3.1.4.3). Catalysed by phospholipase C: Q4V64_06575, Q4V64_46715.
CDP-diacylglycerol + Phosphatidylglycerol => Cardiolipin. Phosphatidylglycerol + CDP-diacylglycerol <=> Cardiolipin + CMP (R02030, EC 2.7.8.41). Catalysed by cardiolipin synthase (CMP-forming): Q4V64_08555.

The pathway described above: Glycerophospholipid metabolism - Streptomyces sp. NL15-2K
KEGG pathway kbu00564
Class: Metabolism > Lipid metabolism

[Modules complete in this genome]
Phosphatidylethanolamine (PE) biosynthesis, PA => PS => PE (M00093)
